DNA replication - Ferruginibacter albus
KEGG pathway fei03030
Organism: Ferruginibacter albus (Prokaryotes > Bacteria > Bacteroidota > Ferruginibacter)
The steps and any description are KEGG's general ones. This genome's genes are matched to them by orthology.
Class: Genetic Information Processing > Replication and repair

A complex network of interacting proteins and enzymes is required for DNA replication. Generally, DNA replication follows a multistep enzymatic pathway. At the DNA replication fork, a DNA helicase (DnaB or MCM complex) precedes the DNA synthetic machinery and unwinds the duplex parental DNA in cooperation with the SSB or RPA. On the leading strand, replication occurs continuously in a 5 to 3 direction, whereas on the lagging strand, DNA replication occurs discontinuously by synthesis and joining of short Okazaki fragments. In prokaryotes, the leading strand replication apparatus consists of a DNA polymerase (pol III core), a sliding clamp (beta), and a clamp loader (gamma delta complex). The DNA primase (DnaG) is needed to form RNA primers. Normally, during replication of the lagging-strand DNA template, an RNA primer is removed either by an RNase H or by the 5 to 3 exonuclease activity of DNA pol I, and the DNA ligase joins the Okazaki fragments. In eukaryotes, three DNA polymerases (alpha, delta, and epsilon) have been identified. DNA primase forms a permanent complex with DNA polymerase alpha. PCNA and RFC function as a clamp and a clamp loader. FEN 1 and RNase H1 remove the RNA from the Okazaki fragments and DNA ligase I joins the DNA.

Genes
- K9M53_04450: GIY-YIG nuclease family protein [K02342; EC 2.7.7.7]
- K9M53_04915: 3'-5' exonuclease [K02342; EC 2.7.7.7]
- dnaE (K9M53_05915): DNA polymerase III subunit alpha [K02337; EC 2.7.7.7]
- dnaE (K9M53_08405): DNA polymerase III subunit alpha [K02337; EC 2.7.7.7]
- K9M53_02000: DNA polymerase III subunit gamma/tau [K02343; EC 2.7.7.7]
- K9M53_01510: hypothetical protein [K02341; EC 2.7.7.7]
- holA (K9M53_06885): DNA polymerase III subunit delta [K02340; EC 2.7.7.7]
- dnaN (K9M53_15590): DNA polymerase III subunit beta [K02338; EC 2.7.7.7]
- dnaB (K9M53_02215): replicative DNA helicase [K02314; EC 5.6.2.3]
- dnaG (K9M53_10610): DNA primase [K02316; EC 2.7.7.101]
- ssb (K9M53_12815): single-stranded DNA-binding protein [K03111]
- K9M53_14390: single-stranded DNA-binding protein [K03111]
- rnhA (K9M53_04965): ribonuclease HI [K03469; EC 3.1.26.4]
- K9M53_06035: ribonuclease H family protein [K03469; EC 3.1.26.4]
- K9M53_00940: ribonuclease HII [K03470; EC 3.1.26.4]
- polA (K9M53_15285): DNA polymerase I [K02335; EC 2.7.7.7]
- ligA (K9M53_00985): NAD-dependent DNA ligase LigA [K01972; EC 6.5.1.2]
